A KEGG organism pathway
Organism: Podospora pseudopauciseta (Eukaryotes > Fungi > Ascomycetes > Sordariomycetes)
Projected from a reference pathway through KEGG orthologs, so not all of it need apply to this organism.
Only part of this genome's gene assignments is listed here.

[Genes]
QC763_407810: hypothetical protein [K01190; EC 3.2.1.23]
AMS1 (QC763_110350): alpha-mannosidase [K01191; EC 3.2.1.24]
MAN9 (QC763_101480): Beta-mannosidase B [K01192; EC 3.2.1.25]
NAG1_1 (QC763_109530): hexosaminidase [K12373; EC 3.2.1.52]

Name of this pathway: Other glycan degradation - Podospora pseudopauciseta
KEGG pathway ppsp00511
Class: Metabolism > Glycan biosynthesis and metabolism
